Organism: Phocaeicola sartorii. Proteins placed by automatic annotation (unreviewed entries).

Sub-pathway: dimethylallyl diphosphate from (2E)-4-hydroxy-3-methylbutenyl diphosphate
Step 1 of 1: 4-hydroxy-3-methylbut-2-enyl diphosphate reductase (EC 1.17.7.4). Genes: ispH (C802_02833, R9I6J1)
  isopentenyl diphosphate + 2 oxidized [2Fe-2S]-[ferredoxin] + H2O = (2E)-4-hydroxy-3-methylbut-2-enyl diphosphate + 2 reduced [2Fe-2S]-[ferredoxin] + 2 H(+) [RHEA:24488]
  dimethylallyl diphosphate + 2 oxidized [2Fe-2S]-[ferredoxin] + H2O = (2E)-4-hydroxy-3-methylbut-2-enyl diphosphate + 2 reduced [2Fe-2S]-[ferredoxin] + 2 H(+) [RHEA:24825]

Pathway: dimethylallyl diphosphate biosynthesis (isoprenoid biosynthesis) in Phocaeicola sartorii.
